Pentose phosphate pathway in Saccharobesus litoralis CCB-QB4

Genome GCF_003063625.1 (Gammaproteobacteria); 8 of 8 orthologous groups present.

- Zwf, Glucose-6-phosphate dehydrogenase (COG0364; EC 1.1.1.49): C2869_RS15910 (WP_108603887.1, 489 aa)
  D-glucose 6-phosphate + NADP(+) = 6-phospho-D-glucono-1,5-lactone + NADPH + H(+)
- Pgl, 6-phosphogluconolactonase (COG0363; EC 3.1.1.31): C2869_RS15905 (WP_108603886.1, 231 aa), C2869_RS22360 (WP_108605279.1, 310 aa)
  6-phospho-D-glucono-1,5-lactone + H2O = 6-phospho-D-gluconate + H(+)
- Gnd, 6-phosphogluconate dehydrogenase (COG0362; EC 1.1.1.44): C2869_RS06475 (WP_108602178.1, 484 aa), C2869_RS13920 (WP_108603514.1, 484 aa), C2869_RS15140 (WP_108603760.1, 510 aa), C2869_RS22190 (WP_108605251.1, 489 aa)
  6-phospho-D-gluconate + NADP(+) = D-ribulose 5-phosphate + CO2 + NADPH
- Rpe, Ribulose-5-phosphate 3-epimerase (COG0036; EC 5.1.3.1): C2869_RS08685 (WP_108605015.1, 225 aa)
  D-ribulose 5-phosphate = D-xylulose 5-phosphate
- RpiA, Ribose 5-phosphate isomerase A (COG0120; EC 5.3.1.6): C2869_RS11285 (WP_108603037.1, 217 aa)
  aldehydo-D-ribose 5-phosphate = D-ribulose 5-phosphate
- RpiB, Ribose 5-phosphate isomerase B (COG0698; EC 5.3.1.6): C2869_RS03775 (WP_108601683.1, 211 aa), C2869_RS21960 (WP_108605207.1, 211 aa)
  aldehydo-D-ribose 5-phosphate = D-ribulose 5-phosphate
- TktA, Transketolase (COG0021; EC 2.2.1.1): C2869_RS18750 (WP_108604383.1, 663 aa), C2869_RS21785 (WP_108605176.1, 663 aa)
  D-sedoheptulose 7-phosphate + D-glyceraldehyde 3-phosphate = aldehydo-D-ribose 5-phosphate + D-xylulose 5-phosphate
- TalB, Transaldolase (COG0176; EC 2.2.1.2): C2869_RS18070 (WP_108604265.1, 318 aa)
  D-sedoheptulose 7-phosphate + D-glyceraldehyde 3-phosphate = D-erythrose 4-phosphate + beta-D-fructose 6-phosphate
